Hexose metabolism in Flavobacterium seoulense

Class: Carbohydrate metabolism. Proteins placed by automatic annotation (unreviewed entries).

Member: aldose 1-epimerase (EC 5.1.3.3). Genes: FEM21_01260 (A0A066WVJ8)
  alpha-D-glucose = beta-D-glucose [RHEA:10264]
